Reactions with no subsystem in Pylaiella littoralis (part 6 of 11)
Subsystem of phaeogem Pylaiella littoralis, a genome-scale metabolic model of Pylaiella littoralis. It holds 1119 reactions and 3529 genes.

482. ATP:polynucleotide adenylyltransferase
   ATP + a ribonucleic acid => diphosphate + a ribonucleic acid  (cytosol)
   Genes: (P_littoralis_Contig131_19_1) or (P_littoralis_Contig483_72_6) or (P_littoralis_Contig71_148_2) or (P_littoralis_Contig617_39_17) or (P_littoralis_Contig57_80_3) or (P_littoralis_Contig217_2_2 and P_littoralis_Contig157_22_1) or (P_littoralis_Contig253_52_2 and P_littoralis_Contig445_23_1 and P_littoralis_Contig964_12_1) or (P_littoralis_Contig479_59_3) or (P_littoralis_Contig132_94_3) or (P_littoralis_Contig111_33_5) or (P_littoralis_Contig217_2_2) or (P_littoralis_Contig297_50_1) or (P_littoralis_Contig1176_11_1) or (P_littoralis_Contig157_22_1) or (P_littoralis_Contig10_116_6) or (P_littoralis_Contig630_1_1) or (P_littoralis_Contig581_27_1) or (P_littoralis_Contig297_46_3 and P_littoralis_Contig297_50_1) or (P_littoralis_Contig980_10_2 and P_littoralis_Contig630_7_1 and P_littoralis_Contig173_68_2 and P_littoralis_Contig158_101_11 and P_littoralis_Contig781_1_2 and P_littoralis_Contig1365_2_1 and P_littoralis_Contig609_7_1 and P_littoralis_Contig977_10_2 and P_littoralis_Contig224_12_12 and P_littoralis_Contig11_95_6 and P_littoralis_Contig3_293_1 and P_littoralis_Contig1265_7_1 and P_littoralis_Contig47_36_3 and P_littoralis_Contig108_20_1 and P_littoralis_Contig633_28_1) or (P_littoralis_Contig50_157_3) or (P_littoralis_Contig64_95_2 and P_littoralis_Contig222_50_3) or (P_littoralis_Contig859_13_9) or (P_littoralis_Contig1160_1_3) or (P_littoralis_Contig569_11_1) or (P_littoralis_Contig555_8_6 and P_littoralis_Contig256_1_1) or (P_littoralis_Contig1014_5_1 and P_littoralis_Contig861_14_1) or (P_littoralis_Contig126_95_2 and P_littoralis_Contig126_98_1) or (P_littoralis_Contig253_52_2) or (P_littoralis_Contig221_91_1) or (P_littoralis_Contig297_46_3) or (P_littoralis_Contig86_130_1) or (P_littoralis_Contig775_15_1) or (P_littoralis_Contig894_19_1)

483. RNA-DIRECTED-RNA-POLYMERASE-RXN
   a ribonucleic acid + a nucleoside triphosphate <=> a ribonucleic acid + diphosphate  (cytosol)
   Genes: (P_littoralis_Contig50_90_1) or (P_littoralis_Contig6_221_2) or (P_littoralis_Contig50_91_13) or (P_littoralis_Contig280_68_171)

484. UTP:RNA uridylyltransferase
   a ribonucleic acid + UTP <=> a ribonucleic acid + diphosphate  (cytosol)
   Genes: (P_littoralis_Contig13_153_3) or (P_littoralis_Contig53_164_1) or (P_littoralis_Contig46_162_1) or (P_littoralis_Contig149_12_2)

485. ATP:[DNA-directed RNA polymerase] phosphotransferase
   ATP + [a DNA-directed RNA-polymerase] => ADP + phospho-[DNA-directed RNA-polymerase]  (cytosol)
   Genes: (P_littoralis_Contig16_154_4) or (P_littoralis_Contig338_36_2) or (P_littoralis_Contig43_107_2) or (P_littoralis_Contig130_76_1) or (P_littoralis_Contig606_13_3) or (P_littoralis_Contig575_16_2) or (P_littoralis_Contig421_44_1) or (P_littoralis_Contig18_78_1) or (P_littoralis_Contig897_20_5) or (P_littoralis_Contig451_52_2) or (P_littoralis_Contig376_50_1) or (P_littoralis_Contig63_46_1)

486. RXN-10453
   3'-phosphoadenylyl-sulfate + an 11-hydroxyjasmonate => adenosine 3',5'-bisphosphate + an 11-hydroxyjasmonate sulfate + H+  (cytosol)
   Genes: P_littoralis_Contig625_14_1

487. RXN-10460
   N1,N12-diacetylspermine + dioxygen + H2O => N1-acetylspermidine + 3-acetamidopropanal + hydrogen peroxide  (cytosol)
   Genes: (P_littoralis_Contig104_64_15) or (P_littoralis_Contig17_83_3)

488. RXN-10464
   norspermine + dioxygen + H2O => norspermidine + 3-aminopropanal + hydrogen peroxide  (cytosol)
   Genes: (P_littoralis_Contig17_83_3) or (P_littoralis_Contig104_64_15)

489. RXN-10465
   N1-acetylspermine + dioxygen + H2O => N-(3-acetamidopropyl)-4-aminobutanal + propane-1,3-diamine + hydrogen peroxide  (cytosol)
   Genes: (P_littoralis_Contig17_83_3) or (P_littoralis_Contig104_64_15)

490. rxn01487
   geranylgeranyl diphosphate + 3 NADPH + 3 H+ => phytyl diphosphate + 3 NADP+  (cytosol)
   Genes: P_littoralis_Contig260_33_1

491. FAAH
   oleamide + H2O => ammonium + oleate  (cytosol)
   Genes: P_littoralis_Contig265_82_1

492. DNA (6-4) photolyase
   a (6-4) photoproduct (in DNA) + hν => two adjacent pyrimidine nucleosides in DNA  (cytosol)
   Genes: P_littoralis_Contig115_2_2

493. RXN-10857
   7,8-dihydromonapterin => glycolaldehyde + 6-(hydroxymethyl)-7,8-dihydropterin  (cytosol)
   Genes: P_littoralis_Contig201_44_4

494. Sinapate:CoA ligase (AMP-forming)
   ATP + sinapate + CoA => sinapoyl-CoA + AMP + diphosphate  (cytosol)
   Genes: P_littoralis_Contig235_80_2

495. RXN-13728
   sinapoyl-CoA + 16-hydroxypalmitate <=> CoA + 16-sinapoyloxypalmitate  (cytosol)
   Genes: P_littoralis_Contig365_1_1

496. D-myo-Inositol 1,3,4-trisphosphate 1-phosphohydrolase
   D-myo-inositol (1,3,4)-trisphosphate + H2O => phosphate + D-myo-inositol (3,4)-bisphosphate  (cytosol)
   Genes: (P_littoralis_Contig363_45_5) or (P_littoralis_Contig32_41_2) or (P_littoralis_Contig498_8_6)

497. D-myo-Inositol-3,4-bisphosphate 4-phosphohydrolase
   D-myo-inositol (3,4)-bisphosphate + H2O => 1D-myo-inositol 3-monophosphate + phosphate  (cytosol)
   Genes: P_littoralis_Contig456_18_18

498. RXN-10948
   D-myo-inositol (4,5)-bisphosphate + ATP => H+ + D-myo-inositol (1,4,5)-trisphosphate + ADP  (cytosol)
   Genes: P_littoralis_Contig29_95_3

499. ATP:1D-myo-inositol-1,4,5-trisphosphate 3,6-phosphotransferase
   2 ATP + D-myo-inositol (1,4,5)-trisphosphate => D-myo-inositol 1,3,4,5,6-pentakisphosphate + 2 ADP + 2 H+  (cytosol)
   Genes: P_littoralis_Contig29_95_3

500. RXN-10963
   a diphospho-1D-myo-inositol tetrakisphosphate + H2O <=> D-myo-inositol 1,3,4,5,6-pentakisphosphate + phosphate + H+  (cytosol)
   Genes: (P_littoralis_Contig131_44_2) or (P_littoralis_Contig767_13_21) or (P_littoralis_Contig16_192_1)

501. myo-Inositol 1-phosphate phosphahydrolase
   a myo-inositol monophosphate + H2O => myo-inositol + phosphate  (cytosol)
   Genes: (P_littoralis_Contig19_15_2) or (P_littoralis_Contig240_56_1) or (P_littoralis_Contig57_169_1) or (P_littoralis_Contig498_8_6)

502. RXN-20525
   a CDP-1-acyl-2-arachidonoyl-glycerol + myo-inositol => a 1-acyl-2-arachidonoyl-phosphatidylinositol + CMP + H+  (cytosol)
   Genes: (P_littoralis_Contig402_60_1 and P_littoralis_Contig127_73_1) or (P_littoralis_Contig127_73_1) or (P_littoralis_Contig402_60_1)

503. RXN-20526
   a 1-acyl-2-arachidonoyl-phosphatidylinositol + ATP => a 1-acyl-2-arachidonoyl-phosphatidylinositol 4-phosphate + ADP + H+  (cytosol)
   Genes: (P_littoralis_Contig191_114_21) or (P_littoralis_Contig28_164_6) or (P_littoralis_Contig90_40_1) or (P_littoralis_Contig111_37_7) or (P_littoralis_Contig90_77_1) or (P_littoralis_Contig342_26_8) or (P_littoralis_Contig1041_9_1 and P_littoralis_Contig1041_12_2) or (P_littoralis_Contig37_73_5) or (P_littoralis_Contig28_164_6 and P_littoralis_Contig90_77_1) or (P_littoralis_Contig1041_9_1) or (P_littoralis_Contig273_30_2) or (P_littoralis_Contig90_77_3)

504. RXN-20527
   a 1-acyl-2-arachidonoyl-phosphatidylinositol 4-phosphate + ATP => a 1-acyl-2-arachidonoyl-sn-glycero-3-phospho-D-myo-inositol 4,5-bisphosphate + ADP + H+  (cytosol)
   Genes: (P_littoralis_Contig246_13_3) or (P_littoralis_Contig36_31_1) or (P_littoralis_Contig353_3_1) or (P_littoralis_Contig303_10_2) or (P_littoralis_Contig113_11_11) or (P_littoralis_Contig269_15_2) or (P_littoralis_Contig25_143_1) or (P_littoralis_Contig850_25_1) or (P_littoralis_Contig229_65_1) or (P_littoralis_Contig46_98_1) or (P_littoralis_Contig424_2_1) or (P_littoralis_Contig101_27_4) or (P_littoralis_Contig56_51_1) or (P_littoralis_Contig695_26_1) or (P_littoralis_Contig954_15_1) or (P_littoralis_Contig37_21_18) or (P_littoralis_Contig254_31_1)

505. RXN-10953
   1D-myo-inositol 5-monophosphate + H2O => myo-inositol + phosphate  (cytosol)
   Genes: (P_littoralis_Contig19_15_2) or (P_littoralis_Contig240_56_1) or (P_littoralis_Contig57_169_1) or (P_littoralis_Contig498_8_6)

506. RXN-10949
   1D-myo-inositol 6-monophosphate + H2O => myo-inositol + phosphate  (cytosol)
   Genes: (P_littoralis_Contig19_15_2) or (P_littoralis_Contig240_56_1) or (P_littoralis_Contig57_169_1) or (P_littoralis_Contig498_8_6)

507. inositol-1,3,4-trisphosphate 4-phosphatase
   D-myo-inositol (1,3,4)-trisphosphate + H2O => D-myo-inositol (1,3)-bisphosphate + phosphate  (cytosol)
   Genes: P_littoralis_Contig456_18_18

508. RXN-10965
   1D-myo-inositol 1,5-bis(diphosphate) 2,3,4,6-tetrakisphosphate + H2O <=> H+ + 1D-myoinositol 5-diphosphate 1,2,3,4,6-pentakisphosphate + phosphate  (cytosol)
   Genes: (P_littoralis_Contig767_13_21) or (P_littoralis_Contig131_44_2) or (P_littoralis_Contig16_192_1)

509. 5-Diphosphoinositol pentakisphosphate diphosphohydrolase
   1D-myoinositol 5-diphosphate 1,2,3,4,6-pentakisphosphate + H2O => phytate + phosphate + H+  (cytosol)
   Genes: (P_littoralis_Contig131_44_2) or (P_littoralis_Contig767_13_21) or (P_littoralis_Contig16_192_1)

510. RXN-10977
   1D-myo-inositol 1-diphosphate 2,3,4,5,6-pentakisphosphate + H2O <=> phytate + phosphate + H+  (cytosol)
   Genes: (P_littoralis_Contig131_44_2) or (P_littoralis_Contig767_13_21) or (P_littoralis_Contig16_192_1)

511. RXN-10978
   1D-myo-inositol 3-diphosphate 1,2,4,5,6-pentakisphosphate + H2O <=> phytate + phosphate + 2 H+  (cytosol)
   Genes: (P_littoralis_Contig767_13_21) or (P_littoralis_Contig131_44_2) or (P_littoralis_Contig16_192_1)

512. RXN-7186
   1D-myo-inositol (1,2,3,4,6)-pentakisphosphate + ATP <=> H+ + ADP + phytate  (cytosol)
   Genes: P_littoralis_Contig29_95_3

513. RXN-10975
   1D-myo-inositol 1,5-bis(diphosphate) 2,3,4,6-tetrakisphosphate + H2O <=> H+ + 1D-myo-inositol 1-diphosphate 2,3,4,5,6-pentakisphosphate + phosphate  (cytosol)
   Genes: (P_littoralis_Contig131_44_2) or (P_littoralis_Contig767_13_21) or (P_littoralis_Contig16_192_1)

514. RXN-10976
   3,5-bisdiphosphoinositol-1D-myo-inositol 2,3,4,6-tetrakisphosphate + H2O <=> 1D-myo-inositol 3-diphosphate 1,2,4,5,6-pentakisphosphate + phosphate  (cytosol)
   Genes: (P_littoralis_Contig767_13_21) or (P_littoralis_Contig131_44_2) or (P_littoralis_Contig16_192_1)

515. G/T glycosylase
   a DNA containing a mismatch + H2O => an apyrimidinic site in DNA + thymine  (cytosol)
   Genes: P_littoralis_Contig10_38_1

516. dihydropyrimidine dehydrogenase (NAD+)
   5,6-dihydrothymine + NAD+ <=> thymine + NADH + H+  (cytosol)
   Genes: P_littoralis_Contig352_37_2

517. ATP phosphohydrolase (protein-secreting)
   wound RNA + ATP + H2O => an unwound RNA + ADP + phosphate + H+  (cytosol)
   Genes: (P_littoralis_Contig232_30_13) or (P_littoralis_Contig1003_12_3) or (P_littoralis_Contig73_71_4) or (P_littoralis_Contig193_54_10) or (P_littoralis_Contig75_75_12) or (P_littoralis_Contig341_26_1 and P_littoralis_Contig287_9_3) or (P_littoralis_Contig727_17_1 and P_littoralis_Contig41_7_1 and P_littoralis_Contig28_7_1) or (P_littoralis_Contig41_84_1) or (P_littoralis_Contig23_111_1) or (P_littoralis_Contig125_35_11) or (P_littoralis_Contig472_4_3) or (P_littoralis_Contig577_31_3) or (P_littoralis_Contig44_61_1) or (P_littoralis_Contig621_44_1) or (P_littoralis_Contig48_98_10) or (P_littoralis_Contig49_161_3 and P_littoralis_Contig49_161_1 and P_littoralis_Contig49_159_1 and P_littoralis_Contig7_73_7) or (P_littoralis_Contig381_58_1) or (P_littoralis_Contig209_62_1) or (P_littoralis_Contig308_10_3) or (P_littoralis_Contig56_42_2) or (P_littoralis_Contig47_10_1) or (P_littoralis_Contig9_299_3) or (P_littoralis_Contig520_33_2) or (P_littoralis_Contig55_102_4) or (P_littoralis_Contig9_203_10) or (P_littoralis_Contig465_1_1 and P_littoralis_Contig681_34_14) or (P_littoralis_Contig9_135_3) or (P_littoralis_Contig280_46_1) or (P_littoralis_Contig74_51_2) or (P_littoralis_Contig35_207_4) or (P_littoralis_Contig342_22_1) or (P_littoralis_Contig268_6_3) or (P_littoralis_Contig768_15_1) or (P_littoralis_Contig146_116_2) or (P_littoralis_Contig629_2_4) or (P_littoralis_Contig90_103_3 and P_littoralis_Contig90_81_1) or (P_littoralis_Contig456_33_1) or (P_littoralis_Contig83_92_1) or (P_littoralis_Contig7_77_1) or (P_littoralis_Contig305_55_4) or (P_littoralis_Contig365_4_1) or (P_littoralis_Contig25_112_34) or (P_littoralis_Contig42_53_2) or (P_littoralis_Contig265_70_2) or (P_littoralis_Contig122_12_5) or (P_littoralis_Contig84_42_1) or (P_littoralis_Contig13_51_2) or (P_littoralis_Contig643_20_2) or (P_littoralis_Contig88_26_1) or (P_littoralis_Contig626_8_1) or (P_littoralis_Contig171_88_2) or (P_littoralis_Contig90_81_1) or (P_littoralis_Contig857_23_2) or (P_littoralis_Contig30_28_2) or (P_littoralis_Contig237_41_2) or (P_littoralis_Contig34_34_1) or (P_littoralis_Contig133_28_2) or (P_littoralis_Contig174_90_1) or (P_littoralis_Contig58_172_1) or (P_littoralis_Contig42_93_1) or (P_littoralis_Contig159_48_3) or (P_littoralis_Contig265_96_1 and P_littoralis_Contig265_94_1) or (P_littoralis_Contig221_47_1) or (P_littoralis_Contig1_35_3) or (P_littoralis_Contig341_11_1) or (P_littoralis_Contig77_148_1) or (P_littoralis_Contig178_5_3 and P_littoralis_Contig62_174_1) or (P_littoralis_Contig310_63_1) or (P_littoralis_Contig1086_7_2) or (P_littoralis_Contig22_9_2) or (P_littoralis_Contig130_49_2) or (P_littoralis_Contig491_36_1) or (P_littoralis_Contig381_63_3 and P_littoralis_Contig42_53_2) or (P_littoralis_Contig203_76_2) or (P_littoralis_Contig750_4_1) or (P_littoralis_Contig263_39_2) or (P_littoralis_Contig95_98_2) or (P_littoralis_Contig178_5_3) or (P_littoralis_Contig62_174_1) or (P_littoralis_Contig433_28_2) or (P_littoralis_Contig74_42_1 and P_littoralis_Contig74_37_1) or (P_littoralis_Contig7_73_7) or (P_littoralis_Contig44_64_4)

518. ATP phosphohydrolase (protein-secreting)
   ATP + H2O + a supercoiled duplex DNA => ADP + phosphate + H+ + 2 a single stranded DNA  (cytosol)
   Genes: (P_littoralis_Contig16_19_1) or (P_littoralis_Contig467_45_3) or (P_littoralis_Contig669_25_4) or (P_littoralis_Contig420_9_3) or (P_littoralis_Contig157_16_2) or (P_littoralis_Contig188_26_71) or (P_littoralis_Contig727_17_1 and P_littoralis_Contig41_7_1 and P_littoralis_Contig28_7_1) or (P_littoralis_Contig39_158_2) or (P_littoralis_Contig481_13_26) or (P_littoralis_Contig368_13_4) or (P_littoralis_Contig337_23_5) or (P_littoralis_Contig198_60_1) or (P_littoralis_Contig269_46_2) or (P_littoralis_Contig165_57_9) or (P_littoralis_Contig76_206_20) or (P_littoralis_Contig858_12_10) or (P_littoralis_Contig205_59_1) or (P_littoralis_Contig23_167_2) or (P_littoralis_Contig183_51_2) or (P_littoralis_Contig883_1_2) or (P_littoralis_Contig361_64_7) or (P_littoralis_Contig115_16_4) or (P_littoralis_Contig126_82_50) or (P_littoralis_Contig746_28_4) or (P_littoralis_Contig420_33_4) or (P_littoralis_Contig195_94_1) or (P_littoralis_Contig720_9_1) or (P_littoralis_Contig82_66_11) or (P_littoralis_Contig128_49_1) or (P_littoralis_Contig543_2_5) or (P_littoralis_Contig369_31_2) or (P_littoralis_Contig7_33_2) or (P_littoralis_Contig77_148_1) or (P_littoralis_Contig413_41_1) or (P_littoralis_Contig634_3_6) or (P_littoralis_Contig196_73_58) or (P_littoralis_Contig281_33_26) or (P_littoralis_Contig562_28_68) or (P_littoralis_Contig298_25_1 and P_littoralis_Contig298_26_1) or (P_littoralis_Contig191_96_2) or (P_littoralis_Contig1017_12_5) or (P_littoralis_Contig42_176_1) or (P_littoralis_Contig1522_1_1 and P_littoralis_Contig2_23_43) or (P_littoralis_Contig226_39_11) or (P_littoralis_Contig463_25_12) or (P_littoralis_Contig520_13_1) or (P_littoralis_Contig207_12_6) or (P_littoralis_Contig190_126_1) or (P_littoralis_Contig324_24_11) or (P_littoralis_Contig302_18_1) or (P_littoralis_Contig157_16_2 and P_littoralis_Contig121_77_2) or (P_littoralis_Contig458_17_2) or (P_littoralis_Contig627_20_1) or (P_littoralis_Contig371_26_2 and P_littoralis_Contig371_33_3) or (P_littoralis_Contig51_82_65) or (P_littoralis_Contig638_1_1) or (P_littoralis_Contig337_21_2) or (P_littoralis_Contig223_59_1) or (P_littoralis_Contig183_49_2)

519. DNA primase
   a single stranded DNA + a ribonucleoside triphosphate => ssDNA/pppN(pN)n-1 hybrid + diphosphate  (cytosol)
   Genes: (P_littoralis_Contig96_28_4) or (P_littoralis_Contig90_70_1) or (P_littoralis_Contig511_23_1) or (P_littoralis_Contig373_37_1) or (P_littoralis_Contig606_5_6) or (P_littoralis_Contig191_119_2) or (P_littoralis_Contig463_25_12) or (P_littoralis_Contig402_55_2)

520. carboxylesterase
   cocaine + H2O => H+ + ecgonine methyl ester + benzoate  (cytosol)
   Genes: (P_littoralis_Contig7_66_2) or (P_littoralis_Contig153_98_2)

521. cytochrome-b5 reductase activity, acting on NAD(P)H
   2 a ferrihemoglobin + NADH => 2 a ferrohemoglobin + NAD+ + H+  (cytosol)
   Genes: (P_littoralis_Contig687_27_2 and P_littoralis_Contig687_34_1) or (P_littoralis_Contig65_126_1) or (P_littoralis_Contig216_52_3) or (P_littoralis_Contig124_66_1) or (P_littoralis_Contig490_11_4) or (P_littoralis_Contig4_337_1 and P_littoralis_Contig4_338_1) or (P_littoralis_Contig687_34_1) or (P_littoralis_Contig4_338_1) or (P_littoralis_Contig4_337_1) or (P_littoralis_Contig74_45_2) or (P_littoralis_Contig924_10_10)

522. RXN-11196
   D-proline + a ubiquinone => H+ + 1-pyrroline-2-carboxylate + a ubiquinol  (cytosol)
   Genes: P_littoralis_Contig309_3_1

523. RXN-11217
   hydantoin + H2O <=> N-carbamoylglycine + H+  (cytosol)
   Genes: P_littoralis_Contig202_45_2

524. 4-coumarate:CoA ligase (AMP-forming)
   5-hydroxyferulate + CoA + ATP => AMP + diphosphate + 5-hydroxy-feruloyl-CoA  (cytosol)
   Genes: P_littoralis_Contig235_80_2

525. feruloyl-CoA:p-Coumaroyl-diketide-CoA C-feruloyltransferase(thioester-hydrolysing and decarboxylating)
   feruloyl-CoA + 4-coumaroylacetyl-CoA + H2O => demethoxycurcumin + 2 CoA + CO2  (cytosol)
   Genes: (P_littoralis_Contig24_35_2) or (P_littoralis_Contig1115_1_2) or (P_littoralis_Contig24_35_2 and P_littoralis_Contig1115_1_2)

526. feruloyl-CoA:feruloyl-diketide-CoA C-feruloyltransferase(thioester-hydrolysing and decarboxylating)
   feruloyl-CoA + feruloylacetyl-CoA + H2O => curcumin + 2 CoA + CO2  (cytosol)
   Genes: (P_littoralis_Contig24_35_2) or (P_littoralis_Contig1115_1_2) or (P_littoralis_Contig24_35_2 and P_littoralis_Contig1115_1_2)

527. 4-hydroxybenzoate nonaprenyltransferase
   an isoprenoid diphosphate + 4-Hydroxybenzoate => a 4-hydroxy-3-polyprenylbenzoate + diphosphate  (cytosol)
   Genes: (P_littoralis_Contig340_30_1) or (P_littoralis_Contig32_200_2) or (P_littoralis_Contig32_202_1)

528. (all-E) hexaprenyl diphosphate synthase
   geranylgeranyl diphosphate + 2 3-methylbut-3-en-1-yl diphosphate => all-trans-hexaprenyl diphosphate + 2 diphosphate  (cytosol)
   Genes: (P_littoralis_Contig357_28_2) or (P_littoralis_Contig17_204_1)

529. 22alpha-hydroxy-campesterol,NADPH:oxygen oxidoreductase (C-23-hydroxylating)
   (22S)-22-hydroxycampesterol + a reduced [NADPH-hemoprotein reductase] + dioxygen => (22R,23R)-22,23-dihydroxycampesterol + an oxidized [NADPH-hemoprotein reductase] + H2O  (cytosol)
   Genes: P_littoralis_Contig197_39_3

530. Os03g0599800 protein
   UDP-β-L-arabinofuranose <=> UDP-β-L-arabinopyranose  (cytosol)
   Genes: (P_littoralis_Contig823_8_4) or (P_littoralis_Contig35_184_1)

531. C1A heparanase
   heparan sulfate containing a glucuronate--N,3-O-disulfo-D-glucosamine disaccharide + H2O => short heparan sulfate fragments  (cytosol)
   Genes: (P_littoralis_Contig340_30_1) or (P_littoralis_Contig497_25_2) or (P_littoralis_Contig621_49_1)

532. RXN-11554
   heparan sulfate containing a glucuronate--N,6-O-disulfo-D-glucosamine disaccharide + H2O <=> short heparan sulfate fragments  (cytosol)
   Genes: (P_littoralis_Contig340_30_1) or (P_littoralis_Contig497_25_2) or (P_littoralis_Contig621_49_1)

533. RXN-11570
   [keratan sulfate]-α-N-acetyl-D-glucosamine 6-O-sulfate + H2O => [keratan sulfate]-α-N-acetyl-D-glucosamine + sulfate + H+  (cytosol)
   Genes: P_littoralis_Contig167_25_17

534. 16S rRNA (guanine527-N7)-methyltransferase
   S-adenosyl-L-methionine + a guanine527 in 16S rRNA => S-adenosyl-L-homocysteine + an N7-methylguanine527 in 16S rRNA  (cytosol)
   Genes: P_littoralis_Contig1041_7_5

535. 23S rRNA (guanosine2251-2'-O)-methyltransferase
   S-adenosyl-L-methionine + guanosine2251 in 23S rRNA => 2-O-methylguanosine2251 in 23S rRNA + S-adenosyl-L-homocysteine + H+  (cytosol)
   Genes: P_littoralis_Contig85_115_2

536. 16S rRNA (cytosine967-C5)-methyltransferase
   S-adenosyl-L-methionine + a cytosine967 in 16S rRNA => a 5-methylcytosine967 in 16S rRNA + S-adenosyl-L-homocysteine + H+  (cytosol)
   Genes: P_littoralis_Contig113_109_2

537. 23S rRNA (pseudouridine1915-N3)-methyltransferase
   S-adenosyl-L-methionine + a pseudouridine1915 in 23S rRNA => S-adenosyl-L-homocysteine + an N3-methylpseudouridine1915 in 23S rRNA + H+  (cytosol)
   Genes: P_littoralis_Contig6_212_2

538. 16S rRNA (adenine1408-N1)-methyltransferase
   S-adenosyl-L-methionine + adenine1408 in 16S rRNA => N1-methyladenine1408 in 16S rRNA + S-adenosyl-L-homocysteine + H+  (cytosol)
   Genes: P_littoralis_Contig10_220_3

539. 23S rRNA (adenine1618-N6)-methyltransferase
   S-adenosyl-L-methionine + adenine1618 in 23S rRNA => an N6-methyladenine1618 in 23S rRNA + S-adenosyl-L-homocysteine + H+  (cytosol)
   Genes: (P_littoralis_Contig218_47_3) or (P_littoralis_Contig292_46_2)

540. 16S rRNA (uracil1498-N3)-methyltransferase
   S-adenosyl-L-methionine + a uracil1498 in 16S rRNA => S-adenosyl-L-homocysteine + an N3-methyluracil1498 in 16S rRNA + H+  (cytosol)
   Genes: (P_littoralis_Contig88_105_1) or (P_littoralis_Contig479_4_3)

541. 23S rRNA (cytosine1962-C5)-methyltransferase
   S-adenosyl-L-methionine + a cytosine1962 in 23S rRNA => a 5-methylcytosine1962 in 23S rRNA + S-adenosyl-L-homocysteine + H+  (cytosol)
   Genes: (P_littoralis_Contig84_111_4) or (P_littoralis_Contig7_59_2)

542. hyaluronidase
   dermatan sulfate containing 4-O-sulfo-N-acetyl-D-galactosamine and L-iduronate 2-O-sulfate + H2O => dermatan sulfate repeat unit  (cytosol)
   Genes: P_littoralis_Contig238_45_2

543. RXN-11620
   H2O + chondroitin sulfate => chondroitin sulfate disaccharide  (cytosol)
   Genes: P_littoralis_Contig238_45_2

544. 16S rRNA (adenine1518-N6/adenine1519-N6)-dimethyltransferase
   4 S-adenosyl-L-methionine + adenine1518/adenine1519 in 16S rRNA => N6-dimethyladenine1518/N6-dimethyladenine1519in 16S rRNA + 4 S-adenosyl-L-homocysteine + 4 H+  (cytosol)
   Genes: (P_littoralis_Contig312_74_1 and P_littoralis_Contig397_38_1 and P_littoralis_Contig931_1_1 and P_littoralis_Contig198_39_2 and P_littoralis_Contig725_12_1 and P_littoralis_Contig1039_27_1 and P_littoralis_Contig437_30_1 and P_littoralis_Contig721_16_1) or (P_littoralis_Contig45_15_1 and P_littoralis_Contig725_6_1) or (P_littoralis_Contig38_124_2) or (P_littoralis_Contig472_42_1) or (P_littoralis_Contig267_87_1) or (P_littoralis_Contig886_3_1) or (P_littoralis_Contig131_117_1) or (P_littoralis_Contig354_23_1) or (P_littoralis_Contig54_11_1) or (P_littoralis_Contig422_49_1) or (P_littoralis_Contig477_42_1) or (P_littoralis_Contig180_8_1) or (P_littoralis_Contig29_187_1) or (P_littoralis_Contig826_32_2) or (P_littoralis_Contig215_86_1) or (P_littoralis_Contig1508_10_1) or (P_littoralis_Contig383_57_1) or (P_littoralis_Contig511_44_1) or (P_littoralis_Contig928_56_1) or (P_littoralis_Contig375_19_1) or (P_littoralis_Contig646_9_1) or (P_littoralis_Contig757_14_1) or (P_littoralis_Contig272_53_1) or (P_littoralis_Contig1112_10_1) or (P_littoralis_Contig803_13_2) or (P_littoralis_Contig1441_7_1) or (P_littoralis_Contig28_35_1) or (P_littoralis_Contig590_22_1) or (P_littoralis_Contig510_47_1) or (P_littoralis_Contig11_92_1) or (P_littoralis_Contig1423_5_1) or (P_littoralis_Contig22_93_1) or (P_littoralis_Contig894_36_1) or (P_littoralis_Contig563_6_1) or (P_littoralis_Contig390_37_1) or (P_littoralis_Contig1278_1_1) or (P_littoralis_Contig128_23_1) or (P_littoralis_Contig224_17_1) or (P_littoralis_Contig132_43_1) or (P_littoralis_Contig1441_6_1) or (P_littoralis_Contig248_19_3) or (P_littoralis_Contig44_25_1) or (P_littoralis_Contig725_11_1) or (P_littoralis_Contig403_4_1) or (P_littoralis_Contig227_46_1) or (P_littoralis_Contig908_3_1) or (P_littoralis_Contig1054_44_1) or (P_littoralis_Contig133_66_2) or (P_littoralis_Contig383_56_1) or (P_littoralis_Contig44_3_1) or (P_littoralis_Contig331_46_3) or (P_littoralis_Contig44_2_1) or (P_littoralis_Contig408_5_1) or (P_littoralis_Contig424_50_1) or (P_littoralis_Contig603_14_1) or (P_littoralis_Contig1098_5_1) or (P_littoralis_Contig389_39_1) or (P_littoralis_Contig151_64_1) or (P_littoralis_Contig437_29_1) or (P_littoralis_Contig195_77_3) or (P_littoralis_Contig187_15_1) or (P_littoralis_Contig130_26_1) or (P_littoralis_Contig608_16_1) or (P_littoralis_Contig1132_5_1) or (P_littoralis_Contig762_10_2) or (P_littoralis_Contig476_19_3) or (P_littoralis_Contig30_199_1) or (P_littoralis_Contig928_53_1) or (P_littoralis_Contig112_121_2) or (P_littoralis_Contig1419_9_1) or (P_littoralis_Contig661_73_1) or (P_littoralis_Contig743_13_1) or (P_littoralis_Contig678_2_2) or (P_littoralis_Contig4_247_1) or (P_littoralis_Contig581_33_1) or (P_littoralis_Contig258_18_1) or (P_littoralis_Contig44_26_1) or (P_littoralis_Contig242_43_1) or (P_littoralis_Contig211_37_1) or (P_littoralis_Contig721_6_1) or (P_littoralis_Contig886_1_1) or (P_littoralis_Contig885_3_1) or (P_littoralis_Contig399_19_1) or (P_littoralis_Contig1166_21_1) or (P_littoralis_Contig400_57_1) or (P_littoralis_Contig14_157_1) or (P_littoralis_Contig513_2_1) or (P_littoralis_Contig306_22_1) or (P_littoralis_Contig916_2_1) or (P_littoralis_Contig431_29_1) or (P_littoralis_Contig174_100_1) or (P_littoralis_Contig276_34_2) or (P_littoralis_Contig485_48_1) or (P_littoralis_Contig173_78_1) or (P_littoralis_Contig41_120_1) or (P_littoralis_Contig198_40_1) or (P_littoralis_Contig102_93_1) or (P_littoralis_Contig907_1_1) or (P_littoralis_Contig207_2_1) or (P_littoralis_Contig53_170_1) or (P_littoralis_Contig917_1_1) or (P_littoralis_Contig79_104_1) or (P_littoralis_Contig118_36_1) or (P_littoralis_Contig476_10_2) or (P_littoralis_Contig769_9_1) or (P_littoralis_Contig646_7_1) or (P_littoralis_Contig405_19_8) or (P_littoralis_Contig156_47_1) or (P_littoralis_Contig40_151_1) or (P_littoralis_Contig169_117_1) or (P_littoralis_Contig71_124_2) or (P_littoralis_Contig1054_42_2) or (P_littoralis_Contig185_32_1) or (P_littoralis_Contig96_84_1) or (P_littoralis_Contig285_89_1) or (P_littoralis_Contig334_4_1)

545. 18S rRNA (adenine1779-N6/adenine1780-N6)-dimethyltransferase
   an adenine1779/adenine1780 in 18S rRNA + 4 S-adenosyl-L-methionine => an N6-dimethyladenine1779/N6-dimethyladenine1780 in 18S rRNA + 4 S-adenosyl-L-homocysteine + 4 H+  (cytosol)
   Genes: (P_littoralis_Contig746_33_1) or (P_littoralis_Contig907_1_1 and P_littoralis_Contig244_61_1)

546. 16S rRNA (cytidine1402-2'-O)-methyltransferase
   S-adenosyl-L-methionine + a cytidine1402 in 16S rRNA => S-adenosyl-L-homocysteine + a 2'-O-methylcytidine1402 in 16S rRNA + H+  (cytosol)
   Genes: P_littoralis_Contig600_5_1

547. 16S rRNA (cytosine1402-N4)-methyltransferase
   S-adenosyl-L-methionine + a cytidine1402 in 16S rRNA => S-adenosyl-L-homocysteine + an N4-methylcytidine1402 in 16S rRNA + H+  (cytosol)
   Genes: P_littoralis_Contig521_7_1

548. separase
   H2O + a RAD21 cohesin subunit => 2 a peptide  (cytosol)
   Genes: (P_littoralis_Contig77_5_2) or (P_littoralis_Contig77_8_1)

549. FAD AMP-lyase (cyclic-FMN-forming)
   FAD => AMP + riboflavin cyclic-4',5'-phosphate  (cytosol)
   Genes: P_littoralis_Contig5_199_3

550. 2-methoxy-6-polyprenyl-1,4-benzoquinol methylase
   S-adenosyl-L-methionine + a 2-methoxy-6-all-trans-polyprenyl-1,4-benzoquinol => a 6-methoxy-3-methyl-2-all-trans-polyprenyl-1,4-benzoquinol + S-adenosyl-L-homocysteine + H+  (cytosol)
   Genes: P_littoralis_Contig411_61_1

551. 8'-apo-beta-carotenal 15,15'-oxygenase
   8'-apo-β-carotenal + dioxygen => all-trans-retinal + (2E,4E,6E)-2,6-dimethylocta-2,4,6-trienedial  (cytosol)
   Genes: (P_littoralis_Contig314_52_1) or (P_littoralis_Contig45_195_4)

552. RXN-11811
   H+ + ammonia <=> ammonium  (cytosol)

553. 16S PsiI516 synthase
   a uridine516 in 16S rRNA => a 16S rRNA pseudouridine516  (cytosol)
   Genes: P_littoralis_Contig26_135_2

554. 23S rRNA pseudouridine2457 synthase
   uridine2457 in 23S rRNA => a pseudouridine2457 in 23S rRNA  (cytosol)
   Genes: (P_littoralis_Contig26_135_2) or (P_littoralis_Contig525_6_1)

555. 23S rRNA pseudouridine2604 synthase
   a uridine2604 in 23S rRNA => a pseudouridine2604 in 23S rRNA  (cytosol)
   Genes: P_littoralis_Contig26_135_2

556. 23S rRNA pseudouridine2605 synthase
   uridine2605 in 23S rRNA => a pseudouridine2605 in 23S rRNA  (cytosol)
   Genes: (P_littoralis_Contig26_135_2) or (P_littoralis_Contig932_11_2) or (P_littoralis_Contig525_6_1) or (P_littoralis_Contig217_88_9) or (P_littoralis_Contig54_148_2)

557. 23S rRNA pseudouridine1911/1915/1917 synthase
   a 23S rRNA uridine1911/1915/1917 => a pseudouridine1911/1915/1917 in 23S rRNA  (cytosol)
   Genes: (P_littoralis_Contig82_43_1) or (P_littoralis_Contig494_47_1) or (P_littoralis_Contig80_36_3) or (P_littoralis_Contig60_95_1) or (P_littoralis_Contig213_64_1) or (P_littoralis_Contig69_146_1) or (P_littoralis_Contig1260_6_1) or (P_littoralis_Contig742_32_5)

558. 23S rRNA pseudouridine955/2504/2580 synthase
   uridine955/2504/2580 in 23S rRNA => a pseudouridine955/2504/2580 in 23S rRNA  (cytosol)
   Genes: P_littoralis_Contig69_146_1

559. tRNA pseudouridine synthase
   a uridine55 in tRNA => a pseudouridine55 in tRNA  (cytosol)
   Genes: (P_littoralis_Contig170_35_1) or (P_littoralis_Contig76_48_1) or (P_littoralis_Contig887_19_8) or (P_littoralis_Contig4_290_3) or (P_littoralis_Contig382_44_2) or (P_littoralis_Contig841_9_4)

560. tRNA pseudouridine synthase
   a uridine65 in tRNA => a pseudouridine65 in tRNA  (cytosol)
   Genes: (P_littoralis_Contig76_48_1) or (P_littoralis_Contig887_19_8) or (P_littoralis_Contig4_290_3) or (P_littoralis_Contig213_64_1) or (P_littoralis_Contig382_44_2) or (P_littoralis_Contig841_9_4) or (P_littoralis_Contig654_33_3) or (P_littoralis_Contig60_95_1)

561. tRNA pseudouridine synthase
   a uridine13 in tRNA => a pseudouridine13 in tRNA  (cytosol)
   Genes: (P_littoralis_Contig76_48_1) or (P_littoralis_Contig887_19_8) or (P_littoralis_Contig4_290_3) or (P_littoralis_Contig34_49_3) or (P_littoralis_Contig191_73_11) or (P_littoralis_Contig751_10_6) or (P_littoralis_Contig382_44_2) or (P_littoralis_Contig841_9_4)

562. tRNA pseudouridine synthase
   a uridine32 in tRNA => a pseudouridine32 in tRNA  (cytosol)
   Genes: (P_littoralis_Contig887_19_8) or (P_littoralis_Contig8_17_13) or (P_littoralis_Contig4_290_3) or (P_littoralis_Contig60_95_1) or (P_littoralis_Contig76_48_1) or (P_littoralis_Contig742_32_5) or (P_littoralis_Contig841_9_4) or (P_littoralis_Contig525_6_1) or (P_littoralis_Contig382_44_2) or (P_littoralis_Contig46_109_4) or (P_littoralis_Contig101_121_1)

563. 23S RNA PSI746 synthase
   uridine746 in 23S rRNA => a pseudouridine746 in 23S rRNA  (cytosol)
   Genes: (P_littoralis_Contig60_95_1) or (P_littoralis_Contig46_109_4) or (P_littoralis_Contig742_32_5) or (P_littoralis_Contig101_121_1)

564. 23S rRNA (uridine2552-2'-O)-methyltransferase
   S-adenosyl-L-methionine + uridine2552 in 23S rRNA => a 2'-O-methyluridine2552 in 23S rRNA + S-adenosyl-L-homocysteine + H+  (cytosol)
   Genes: (P_littoralis_Contig58_113_3) or (P_littoralis_Contig193_63_1) or (P_littoralis_Contig193_65_1) or (P_littoralis_Contig193_63_1 and P_littoralis_Contig193_65_1)

565. DNMT2 (gene name)
   S-adenosyl-L-methionine + a cytosine38 in tRNA => a 5-methylcytosine38 in tRNA + S-adenosyl-L-homocysteine + H+  (cytosol)
   Genes: P_littoralis_Contig242_29_1

566. S-adenosyl-L-methionine:tRNA (cytidine34/5-carboxymethylaminomethyluridine34-2'-O)-methyltransferase
   S-adenosyl-L-methionine + a cytidine34 in tRNA => S-adenosyl-L-homocysteine + H+ + a 2'-O-methylcytidine34 in tRNA  (cytosol)
   Genes: P_littoralis_Contig46_30_2

567. S-adenosyl-L-methionine:tRNA (cytidine34/5-carboxymethylaminomethyluridine34-2'-O)-methyltransferase
   S-adenosyl-L-methionine + a 5-carboxymethylaminomethyluridine34 in tRNALeu => a 5-carboxymethylaminomethyl-2'-O-methyluridine34 in tRNALeu + S-adenosyl-L-homocysteine + H+  (cytosol)
   Genes: P_littoralis_Contig46_30_2

568. S-adenosyl-L-methionine:tRNA (cytidine32/uridine32-2'-O)-methyltransferase
   S-adenosyl-L-methionine + a cytidine 32 in tRNA => a 2'-O-methylcytidine32 in tRNA + S-adenosyl-L-homocysteine + H+  (cytosol)
   Genes: P_littoralis_Contig58_113_3

569. O-GlcNAc transferase
   UDP-N-acetyl-α-D-glucosamine + a [protein]-L-serine => UDP + an N-acetyl-β-D-glucosaminyl-L-serine-[protein] + H+  (cytosol)
   Genes: (P_littoralis_Contig108_94_15) or (P_littoralis_Contig103_14_3) or (P_littoralis_Contig753_20_2) or (P_littoralis_Contig108_99_4) or (P_littoralis_Contig38_28_24) or (P_littoralis_Contig213_71_1) or (P_littoralis_Contig554_17_1) or (P_littoralis_Contig88_37_1) or (P_littoralis_Contig1007_15_1) or (P_littoralis_Contig653_19_2) or (P_littoralis_Contig17_199_1) or (P_littoralis_Contig625_9_4) or (P_littoralis_Contig143_90_1) or (P_littoralis_Contig279_43_1) or (P_littoralis_Contig193_95_1)

570. O-GlcNAc transferase
   UDP-N-acetyl-α-D-glucosamine + a [protein]-L-threonine => UDP + an N-acetyl-β-D-glucosaminyl-L-threonine-[protein] + H+  (cytosol)
   Genes: (P_littoralis_Contig108_99_4) or (P_littoralis_Contig753_20_2) or (P_littoralis_Contig103_14_3) or (P_littoralis_Contig108_94_15) or (P_littoralis_Contig38_28_24) or (P_littoralis_Contig213_71_1) or (P_littoralis_Contig554_17_1) or (P_littoralis_Contig88_37_1) or (P_littoralis_Contig1007_15_1) or (P_littoralis_Contig653_19_2) or (P_littoralis_Contig17_199_1) or (P_littoralis_Contig625_9_4) or (P_littoralis_Contig143_90_1) or (P_littoralis_Contig279_43_1) or (P_littoralis_Contig193_95_1)

571. ATP:[protein]-N6-D-ribulosyl-L-lysine 3-phosphotransferase
   a [protein]-N6-D-ribulosyl-L-lysine + ATP <=> a [protein]-N6-(3-O-phospho-D-ribulosyl)-L-lysine + ADP + H+  (cytosol)
   Genes: (P_littoralis_Contig188_20_1 and P_littoralis_Contig188_24_3) or (P_littoralis_Contig32_113_1) or (P_littoralis_Contig188_24_3)

572. ATP:[protein]-N6-D-fructosyl-L-lysine 3-phosphotransferase
   a [protein]-N6-(1-deoxy-D-fructos-1-yl)-L-lysine + ATP => a [protein]-N6-(1-deoxy-3-O-phospho-D-fructos-1-yl)-L-lysine + ADP + H+  (cytosol)
   Genes: P_littoralis_Contig188_20_1 and P_littoralis_Contig188_24_3

573. ADP-ribose 2,3-cyclic phosphodiesterase
   adenosine 2',3'-cyclic monophosphate + H2O => H+ + adenosine 2'-monophosphate  (cytosol)
   Genes: P_littoralis_Contig71_76_3

574. RXN-12058
   guanosine 2',3'-cyclic monophosphate + H2O => H+ + guanosine 2'-monophosphate  (cytosol)
   Genes: P_littoralis_Contig71_76_3

575. RXN-12059
   cytidine 2',3'-cyclic monophosphate + H2O => H+ + cytidine 2'-monophosphate  (cytosol)
   Genes: P_littoralis_Contig71_76_3

576. RXN-12060
   uridine 2'3'-cyclic monophosphate + H2O => H+ + uridine 2'-monophosphate  (cytosol)
   Genes: P_littoralis_Contig71_76_3

577. alpha-galactosidase
   an α-D-galactoside + H2O => α-D-galactopyranose + a non galactosylated galactose acceptor  (cytosol)
   Genes: (P_littoralis_Contig432_46_11) or (P_littoralis_Contig64_156_1) or (P_littoralis_Contig432_46_11 and P_littoralis_Contig64_156_1)

578. N1-Acetylspermidine:oxygen oxidoreductase (deaminating)
   N1-acetylspermine + dioxygen + H2O => spermidine + 3-acetamidopropanal + hydrogen peroxide  (cytosol)
   Genes: (P_littoralis_Contig104_64_15) or (P_littoralis_Contig17_83_3)